Lysine biosynthesis in unclassified Coriobacteriia (metagenomic species pangenome msp_0518)
Subsystem of Gut microbiome atlas model msp_0518, a genome-scale metabolic model of unclassified Coriobacteriia (metagenomic species pangenome msp_0518). It holds 13 reactions.
The model file names no subsystems; reactions are grouped by the subsystem or pathway that their identifiers have in BiGG, VMH, KEGG or MetaCyc, so a group may be only a fragment of its pathway.

- 2-Oxoglutarate + L-2-Aminoadipate <-> L-Glutamate + 2-Oxoadipate in the cytosol. L-2-Aminoadipate:2-oxoglutarate aminotransferase (EC 2.6.1.39), no gene assigned.
- 2-Oxoglutarate + N-acetyl-LL-2,6-diaminopimelate <-> L-Glutamate + L-2-Acetamido-6-oxopimelate in the cytosol. Acetyl-L,L-diaminopimelate aminotransferase (EC 2.6.1.-), no gene assigned.
- 2-Oxoglutarate + N-Succinyl-L-2,6-diaminopimelate <-> L-Glutamate + N-Succinyl-L-2-amino-6-oxopimelate in the cytosol. N-Succinyl-L-2,6-diaminoheptanedioate:2-ocoglytarate (EC 2.6.1.17), no gene assigned.
- H2O + Acetyl-CoA + tetrahydrodipicolinate <-> CoA + L-2-Acetamido-6-oxopimelate in the cytosol. Acetyl-CoA:L-2,3,4,5-tetrahydrodipicolinate N2-acetyltransferase (EC 2.3.1.89), no gene assigned.
- H2O + N-acetyl-LL-2,6-diaminopimelate -> Acetate + LL-2,6-Diaminopimelate in the cytosol. N6-Acetyl-LL-2,6-diaminoheptanedioate amidohydrolase (EC 3.5.1.47), no gene assigned.
- H2O + N-Succinyl-L-2,6-diaminopimelate <-> Succinate + LL-2,6-Diaminopimelate in the cytosol. N-Succinyl-LL-2,6-diaminoheptanedioate amidohydrolase (EC 3.5.1.18), no gene assigned.
- LL-2,6-Diaminopimelate <-> meso-2,6-Diaminopimelate in the cytosol. LL-2,6-Diaminoheptanedioate 2-epimerase (EC 5.1.1.7), no gene assigned.
- H+ + meso-2,6-Diaminopimelate -> CO2 + L-Lysine in the cytosol. meso-2,6-Diaminoheptanedioate carboxy-lyase (EC 4.1.1.20), no gene assigned.
- ATP + meso-2,6-Diaminopimelate + UDP-N-acetylmuramoyl-L-alanyl-D-glutamate -> ADP + Phosphate + H+ + UDP-N-acetylmuramoyl-L-alanyl-D-gamma-glutamyl-meso-2-6-diaminopimelate in the cytosol. UDP-N-acetylmuramoyl-L-alanyl-D-glutamate:meso-2,6- (EC 6.3.2.13), no gene assigned.
- ATP + Ala-Ala + UDP-N-acetylmuramoyl-L-alanyl-D-gamma-glutamyl-meso-2-6-diaminopimelate -> ADP + Phosphate + H+ + UDP-N-acetylmuramoyl-L-alanyl-D-glutamyl-6-carboxy-L-lysyl-D-alanyl- D-alanine in the cytosol. UDP-N-acetylmuramoyl-L-alanyl-D-glutamyl-meso-2,6- (EC 6.3.2.10, 6.3.2.15), no gene assigned.
- 2-Oxoglutarate + LL-2,6-Diaminopimelate -> H2O + L-Glutamate + H+ + tetrahydrodipicolinate in the cytosol. LL-2,6-diaminoheptanedioate:2-oxoglutarate aminotransferase (EC 2.6.1.83), no gene assigned.
- NAD + tetrahydrodipicolinate <-> NADH + H+ + Dihydrodipicolinate in the cytosol. 2,3,4,5-Tetrahydrodipicolinate:NAD+ oxidoreductase (EC 1.3.1.26), no gene assigned.
- NADP + tetrahydrodipicolinate <-> NADPH + H+ + Dihydrodipicolinate in the cytosol. 2,3,4,5-Tetrahydrodipicolinate:NADP+ oxidoreductase (EC 1.3.1.26), no gene assigned.